L-valine biosynthesis in SAR86 cluster bacterium SAR86E

Class: Amino-acid biosynthesis. Proteins placed by automatic annotation (unreviewed entries).

Sub-pathway: L-valine from pyruvate
Step 1 of 4: acetolactate synthase (EC 2.2.1.6). Genes: ilvB (B273_1118, K6FDB0), ilvN (B273_1119, K6H230)
  2 pyruvate + H(+) = (2S)-2-acetolactate + CO2 [RHEA:25249]
Step 2 of 4: ketol-acid reductoisomerase (NADP(+)) (EC 1.1.1.86); ketol-acid reductoisomerase [NAD(P)(+)] (EC 1.1.1.383). Genes: ilvC (B273_1120, K6H239)
  (2R)-2,3-dihydroxy-3-methylbutanoate + NADP(+) = (2S)-2-acetolactate + NADPH + H(+) [RHEA:22068]
  (2R,3R)-2,3-dihydroxy-3-methylpentanoate + NADP(+) = (S)-2-ethyl-2-hydroxy-3-oxobutanoate + NADPH + H(+) [RHEA:13493]
Step 3 of 4: dihydroxy-acid dehydratase (EC 4.2.1.9). Genes: ilvD (B273_1098, K6GIL1)
  (2R,3R)-2,3-dihydroxy-3-methylpentanoate = (S)-3-methyl-2-oxopentanoate + H2O [RHEA:27694]
  (2R)-2,3-dihydroxy-3-methylbutanoate = 3-methyl-2-oxobutanoate + H2O [RHEA:24809]
Step 4 of 4: branched-chain-amino-acid transaminase (EC 2.6.1.42). Genes: ilvE (B273_0696, K6G451)
  L-isoleucine + 2-oxoglutarate = (S)-3-methyl-2-oxopentanoate + L-glutamate [RHEA:24801]
  L-valine + 2-oxoglutarate = 3-methyl-2-oxobutanoate + L-glutamate [RHEA:24813]
  L-leucine + 2-oxoglutarate = 4-methyl-2-oxopentanoate + L-glutamate [RHEA:18321]
